Tetrahydrofolate interconversion in [Clostridium] saccharolyticum WM1

Class: One-carbon metabolism. Proteins placed by automatic annotation (unreviewed entries).

Member: glycine hydroxymethyltransferase (EC 2.1.2.1). Genes: glyA (Closa_0655, D9R577)
  (6R)-5,10-methylene-5,6,7,8-tetrahydrofolate + glycine + H2O = (6S)-5,6,7,8-tetrahydrofolate + L-serine [RHEA:15481]
Member: methylenetetrahydrofolate reductase (NADH) (EC 1.5.1.54); methylenetetrahydrofolate reductase [NAD(P)H] (EC 1.5.1.20). Genes: Closa_2454 (D9R4F3)
  (6S)-5-methyl-5,6,7,8-tetrahydrofolate + NAD(+) = (6R)-5,10-methylene-5,6,7,8-tetrahydrofolate + NADH + H(+) [RHEA:19821]
Member: formate--tetrahydrofolate ligase (EC 6.3.4.3). Genes: fhs (Closa_2130, D9R259), fhs (Closa_1135, D9R7M0)
  (6S)-5,6,7,8-tetrahydrofolate + formate + ATP = (6R)-10-formyltetrahydrofolate + ADP + phosphate [RHEA:20221]
Member: methylenetetrahydrofolate dehydrogenase (NADP(+)) (EC 1.5.1.5); methenyltetrahydrofolate cyclohydrolase (EC 3.5.4.9). Genes: folD (Closa_1136, D9R7M1), folD (Closa_3268, D9R8R8)
  (6R)-5,10-methylene-5,6,7,8-tetrahydrofolate + NADP(+) = (6R)-5,10-methenyltetrahydrofolate + NADPH [RHEA:22812]
  (6R)-5,10-methenyltetrahydrofolate + H2O = (6R)-10-formyltetrahydrofolate + H(+) [RHEA:23700]
